Organism: Idiomarina ramblicola. Proteins placed by automatic annotation (unreviewed entries).

Member: enoyl-CoA hydratase (EC 4.2.1.17); 3-hydroxyacyl-CoA dehydrogenase (EC 1.1.1.35); 3-hydroxybutyryl-CoA epimerase (EC 5.1.2.3). Genes: fadJ (CWI78_08520, A0A432YZ99)
  a (3S)-3-hydroxyacyl-CoA = a (2E)-enoyl-CoA + H2O [RHEA:16105]
  a (3S)-3-hydroxyacyl-CoA + NAD(+) = a 3-oxoacyl-CoA + NADH + H(+) [RHEA:22432]
  a 4-saturated-(3S)-3-hydroxyacyl-CoA = a (3E)-enoyl-CoA + H2O [RHEA:20724]
  (3S)-3-hydroxybutanoyl-CoA = (3R)-3-hydroxybutanoyl-CoA [RHEA:21760]
Member: enoyl-CoA hydratase (EC 4.2.1.17); 3-hydroxyacyl-CoA dehydrogenase (EC 1.1.1.35); 3-hydroxybutyryl-CoA epimerase (EC 5.1.2.3); Delta(3)-Delta(2)-enoyl-CoA isomerase (EC 5.3.3.8). Genes: fadB (CWI78_06915, A0A432Z0G5)
  a (3S)-3-hydroxyacyl-CoA = a (2E)-enoyl-CoA + H2O [RHEA:16105]
  a (3S)-3-hydroxyacyl-CoA + NAD(+) = a 3-oxoacyl-CoA + NADH + H(+) [RHEA:22432]
  a 4-saturated-(3S)-3-hydroxyacyl-CoA = a (3E)-enoyl-CoA + H2O [RHEA:20724]
  (3S)-3-hydroxybutanoyl-CoA = (3R)-3-hydroxybutanoyl-CoA [RHEA:21760]
  a (3E)-enoyl-CoA = a 4-saturated (2E)-enoyl-CoA [RHEA:45228]
  a (3Z)-enoyl-CoA = a 4-saturated (2E)-enoyl-CoA [RHEA:45900]
Member: long-chain-acyl-CoA dehydrogenase (EC 1.3.8.8); medium-chain acyl-CoA dehydrogenase (EC 1.3.8.7). Genes: CWI78_08105 (A0A432YZ22), fadE (CWI78_02380, A0A432Z5Z2)
  a long-chain 2,3-saturated fatty acyl-CoA + oxidized [electron-transfer flavoprotein] + H(+) = a long-chain (2E)-enoyl-CoA + reduced [electron-transfer flavoprotein] [RHEA:17721]
  a medium-chain 2,3-saturated fatty acyl-CoA + oxidized [electron-transfer flavoprotein] + H(+) = a medium-chain (2E)-enoyl-CoA + reduced [electron-transfer flavoprotein] [RHEA:14477]
Member: acetyl-CoA C-acyltransferase (EC 2.3.1.16). Genes: fadI (CWI78_08525, A0A432YZB0), fadA (CWI78_06920, A0A432Z0D6)
  an acyl-CoA + acetyl-CoA = a 3-oxoacyl-CoA + CoA [RHEA:21564]

Pathway: fatty acid beta-oxidation (lipid metabolism) in Idiomarina ramblicola.
